Organism: Oceanomicrobium pacificus. Proteins placed by automatic annotation (unreviewed entries).

Sub-pathway: betaine aldehyde from choline (cytochrome c reductase route)
Step 1 of 1: choline dehydrogenase (EC 1.1.99.1). Genes: betA (GSH16_01570, A0A6B0TNG1)
  choline + A = betaine aldehyde + AH2 [RHEA:17433]

Not placed at a step:
Other members. Genes: betI (GSH16_01575, A0A6B0TI82)

Pathway: betaine biosynthesis via choline pathway (amine and polyamine biosynthesis) in Oceanomicrobium pacificus.
